Organism: Sulfitobacter sabulilitoris. Proteins placed by automatic annotation (unreviewed entries).

Sub-pathway: dinitrogen from nitrate
Step 2 of 4: nitrite reductase (NO-forming) (EC 1.7.2.1). Genes: nirK (FDT80_03540, A0A5S3QC55)
  nitric oxide + Fe(III)-[cytochrome c] + H2O = Fe(II)-[cytochrome c] + nitrite + 2 H(+) [RHEA:15233]

Pathway: nitrate reduction (denitrification) (nitrogen metabolism) in Sulfitobacter sabulilitoris.
